Fatty acid beta-oxidation in Desulfofundulus thermosubterraneus DSM 16057

Class: Lipid metabolism. Proteins placed by automatic annotation (unreviewed entries).

Member: 3-hydroxyacyl-CoA dehydrogenase (EC 1.1.1.35). Genes: SAMN02745219_01818 (A0A1M6GSR3)
  a (3S)-3-hydroxyacyl-CoA + NAD(+) = a 3-oxoacyl-CoA + NADH + H(+) [RHEA:22432]
